Organism: Gardnerella vaginalis ATCC 14019, genome GCF_000159155.2 (Actinomycetota); 2 of 10 orthologous groups of one pathway present.

- ThrA, Homoserine dehydrogenase (COG0460; EC 1.1.1.3): HMPREF0421_RS01540 (WP_013399435.1, 462 aa)
- MetK, S-adenosylmethionine synthetase (COG0192; EC 2.5.1.6): HMPREF0421_RS03720 (WP_009994736.1, 408 aa)
Not found in this genome: MetA (COG1897), MetC (COG0626), MET2 (COG2021), MET17 (COG2873), MetE (COG0620), MetH1 (COG0646), MetH2 (COG1410), MetK2 (COG1812)

Pathway or system: Methionine biosynthesis.
